Citrulline-nitric oxide cycle

Organism: Echinochloa crus-galli
Source: Plant Reactome R-ECG-5633340; GO: nitric oxide biosynthetic process (GO:0006809)

Inferred computationally, by protein orthology, from the curated rice pathway; names of forms and residue numbers follow that pathway's proteins.

Parent pathway: Amino acid metabolism

Steps (the source gives no order; links and order are inferred where one step's product is used by another):

Step 1. L-arginine+NADPH+H++oxygen->L-citrulline+nitric oxide+NADP++H2O
L-Arg + NADPH + H+ + O2 → L-Cit + NO + NADP+ + H2O
Compartment: plastid stroma
Enzyme or catalyst: Homologues of nitric-oxide synthase (LOC_Os02g01440), nitric-oxide synthase activity (EC 1.14.13.39)
Where:
  L-Arg = L-argininium(1+)
  L-Cit = L-citrulline zwitterion
  NO = nitric oxide
  Homologues of nitric-oxide synthase (LOC_Os02g01440) = any of scaffold361.19, scaffold119.34, scaffold190.53
Leads to: step 2

Step 2. Conversion of L-citrulline to L-argininosuccinate
L-Asp + L-Cit + ATP → N-(L-Arginino)succinate + PPi + adenosine 5'-monophosphate
Compartment: plastid stroma
Enzyme or catalyst: Homologues of argininosuccinate synthase, argininosuccinate synthase activity (EC 6.3.4.5)
Where:
  L-Asp = L-aspartate(1-)
  N-(L-Arginino)succinate = (N(omega)-L-arginino)succinate(1-)
  Homologues of argininosuccinate synthase = any of scaffold106.213, scaffold70.510, scaffold106.215, scaffold83.458
Follows, from another pathway: Conversion of L-Ornithine to L-citrulline (in Arginine biosynthesis)

Members (7): scaffold106.213, scaffold106.215, scaffold119.34, scaffold190.53, scaffold361.19, scaffold70.510, scaffold83.458